A KEGG organism pathway
Organism: Candidatus Sulfidibacterium hydrothermale (Prokaryotes > Bacteria > Bacteroidota > Sulfidibacterium)
The steps and any description are KEGG's general ones. This genome's genes are matched to them by orthology.

[Genes]
LA303_05500: peptidylprolyl isomerase [K03767; EC 5.2.1.8]
LA303_06265: FKBP-type peptidyl-prolyl cis-trans isomerase [K03767; EC 5.2.1.8]

Name of this pathway: Viral life cycle - HIV-1 - Candidatus Sulfidibacterium hydrothermale
KEGG pathway shyr03250
Class: Genetic Information Processing > Information processing in viruses
